# Protein biosynthesis > organelle machinery > translation elongation > elongation factor (EF-P)

Organism: Actinidia chinensis
Source: MapMan bin assignment (PLAZA 5.0)

Genes assigned to this bin (3):
- Actinidia16244
- Actinidia20792
- Actinidia32567

Identifier: 17.7.4.4
Parent bin: Protein biosynthesis > organelle machinery > translation elongation
